AGORA2 Catenibacterium mitsuokai ERR1022284: Vitamin B6 metabolism
Organism: Catenibacterium mitsuokai ERR1022284
13 reactions and 12 genes.

1. Erythrose 4-phosphate dehydrogenase (E4PD), EC 1.2.1.72
   D-Erythrose 4-phosphate + Water + Nicotinamide adenine dinucleotide <=> 4-Phospho-D-erythronate + 2 proton + Nicotinamide adenine dinucleotide - reduced  (cytosol)
   Genes: ERR1022284.contigs.RAST.CDS.1872 or ERR1022284.contigs.RAST.CDS.3336
   MetaNetX MNXR1822

2. Erythronate 4-phosphate (4per) dehydrogenase (PERD), EC 1.1.1.290
   4-Phospho-D-erythronate + Nicotinamide adenine dinucleotide <=> proton + Nicotinamide adenine dinucleotide - reduced + 2-Oxo-3-hydroxy-4-phosphobutanoate  (cytosol)
   Genes: ERR1022284.contigs.RAST.CDS.5836
   MetaNetX MNXR4160

3. O-Phospho-4-hydroxy-L-threonine:2-oxoglutarate aminotransferase (OHPBAT), EC 2.6.1.52
   L-glutamate + 2-Oxo-3-hydroxy-4-phosphobutanoate <=> 2-Oxoglutarate + O-Phospho-4-hydroxy-L-threonine  (cytosol)
   Genes: ERR1022284.contigs.RAST.CDS.78 or ERR1022284.contigs.RAST.CDS.5003
   MetaNetX MNXR32039

4. 4-Hydroxy-L-threonine synthase (4HTHRS), EC 4.2.3.1
   Water + O-Phospho-4-hydroxy-L-threonine => 4-Hydroxy-L-threonine + hydrogenphosphate  (cytosol)
   Genes: ERR1022284.contigs.RAST.CDS.1928 or ERR1022284.contigs.RAST.CDS.4119
   MetaNetX MNXR239

5. NAD-dependent threonine 4-phosphate dehydrogenase (PHTHRDH), EC 1.1.1.262
   Nicotinamide adenine dinucleotide + O-Phospho-4-hydroxy-L-threonine <=> 2-Amino-3-oxo-4-phosphonooxybutyrate + proton + Nicotinamide adenine dinucleotide - reduced  (cytosol)
   Genes: ERR1022284.contigs.RAST.CDS.1735
   MetaNetX MNXR85368

6. pyridoxine 5-phosphate synthase (PDX5PSYN), EC 2.6.99.2
   3-Amino-2-oxopropyl phosphate + 1-deoxy-D-xylulose 5-phosphate => 2 Water + proton + Pyridoxine 5-phosphate + hydrogenphosphate  (cytosol)
   Genes: ERR1022284.contigs.RAST.CDS.2830
   MetaNetX MNXR8716

7. Pyridoxine 5-Phosphate Oxidase (PDX5PO), EC 1.4.3.5
   O2 + Pyridoxine 5-phosphate => Hydrogen peroxide + Pyridoxal 5-phosphate  (cytosol)
   Genes: ERR1022284.contigs.RAST.CDS.4856
   MetaNetX MNXR4138

8. pyridoxine 5-phosphate oxidase (anaerboic (PDX5PO2), EC 1.4.3.5
   Nicotinamide adenine dinucleotide + Pyridoxine 5-phosphate => proton + Nicotinamide adenine dinucleotide - reduced + Pyridoxal 5-phosphate  (cytosol)

9. Pyridoxine biosynthesis glutamine amidotransferase (PLPS), EC 2.4.2.-
   Glyceraldehyde 3-phosphate + L-glutamine + D-ribulose 5-phosphate(2-) => L-glutamate + 3 Water + proton + hydrogenphosphate + Pyridoxal 5-phosphate  (cytosol)
   MetaNetX MNXR79873

10. Pyridoxamine Kinase (PYDAMK), EC 2.7.1.35
   ATP + Pyridoxamine => ADP + proton + Pyridoxamine 5-phosphate  (cytosol)
   Genes: ERR1022284.contigs.RAST.CDS.4651 or ERR1022284.contigs.RAST.CDS.515
   Rhea 25107; KEGG R02493; MetaNetX MNXR103357

11. Pyridoxamine 5-Phosphate Oxidase (PYAM5POr), EC 1.4.3.5
   Water + O2 + Pyridoxamine 5-phosphate => Hydrogen peroxide + Ammonium + Pyridoxal 5-phosphate  (cytosol)
   Genes: ERR1022284.contigs.RAST.CDS.4856
   MetaNetX MNXR84084

12. Pyridoxal Kinase (PYDXK), EC 2.7.1.35
   ATP + Pyridoxal => ADP + proton + Pyridoxal 5-phosphate  (cytosol)
   Genes: ERR1022284.contigs.RAST.CDS.515 or ERR1022284.contigs.RAST.CDS.4651
   Rhea 10227; KEGG R00174; MetaNetX MNXR103361

13. Pyridoxine Kinase (PYDXNK), EC 2.7.1.35
   ATP + Pyridoxine => ADP + proton + Pyridoxine 5-phosphate  (cytosol)
   Genes: ERR1022284.contigs.RAST.CDS.4651 or ERR1022284.contigs.RAST.CDS.515
   Rhea 25111; KEGG R01909; MetaNetX MNXR103362

Genes: ERR1022284.contigs.RAST.CDS.1928, ERR1022284.contigs.RAST.CDS.4119, ERR1022284.contigs.RAST.CDS.1872, ERR1022284.contigs.RAST.CDS.3336, ERR1022284.contigs.RAST.CDS.78, ERR1022284.contigs.RAST.CDS.5003, ERR1022284.contigs.RAST.CDS.4856, ERR1022284.contigs.RAST.CDS.2830, ERR1022284.contigs.RAST.CDS.5836, ERR1022284.contigs.RAST.CDS.1735, ERR1022284.contigs.RAST.CDS.4651, ERR1022284.contigs.RAST.CDS.515